# RNA biosynthesis > transcriptional regulation > transcription factor (CAMTA)

Organism: Magnolia biondii
Source: MapMan bin assignment (PLAZA 5.0)

Genes assigned to this bin (7):
- MBI02_g05877_MAGBIO
- MBI19_g32711_MAGBIO
- MBI05_g19345_MAGBIO
- MBI11_g41400_MAGBIO
- MBI18_g28905_MAGBIO
- MBI19_g24816_MAGBIO
- MBI07_g11270_MAGBIO

Identifier: 15.5.26
Parent bin: RNA biosynthesis > transcriptional regulation
